Organism: Methylocystis heyeri. Proteins placed by automatic annotation (unreviewed entries).

Member: galactokinase (EC 2.7.1.6). Genes: galK (H2LOC_001125, A0A6B8KD56)
  alpha-D-galactose + ATP = alpha-D-galactose 1-phosphate + ADP + H(+) [RHEA:13553]
Member: UDP-glucose--hexose-1-phosphate uridylyltransferase (EC 2.7.7.12). Genes: H2LOC_001130 (A0A6B8KBK7)
  alpha-D-galactose 1-phosphate + UDP-alpha-D-glucose = alpha-D-glucose 1-phosphate + UDP-alpha-D-galactose [RHEA:13989]
Member: UDP-glucose 4-epimerase (EC 5.1.3.2). Genes: galE (H2LOC_017290, A0A6B8KI43)
  UDP-alpha-D-glucose = UDP-alpha-D-galactose [RHEA:22168]

Pathway: galactose metabolism (carbohydrate metabolism) in Methylocystis heyeri.
